# Sulfur metabolism - Kingella oralis
KEGG pathway koa00920
Organism: Kingella oralis (Prokaryotes > Bacteria > Betaproteobacteria > Kingella)
Genes are placed on KEGG's reference pathway by orthology. The organism may not use every step.
Only part of this genome's gene assignments is listed here.
Class: Metabolism > Energy metabolism

Sulfur is an essential element for life and the metabolism of organic sulfur compounds plays an important role in the global sulfur cycle. Sulfur occurs in various oxidation states ranging from +6 in sulfate to -2 in sulfide (H2S). Sulfate reduction can occur in both an energy consuming assimilatory pathway and an energy producing dissimilatory pathway. The assimilatory pathway, which is found in a wide range of organisms, produces reduced sulfur compounds for the biosynthesis of S-containing amino acids and does not lead to direct excretion of sulfide. In the dissimilatory pathway, which is restricted to obligatory anaerobic bacterial and archaeal lineages, sulfate (or sulfur) is the terminal electron acceptor of the respiratory chain producing large quantities of inorganic sulfide. Both pathways start from the activation of sulfate by reaction with ATP to form adenylyl sulfate (APS). In the assimilatory pathway APS is converted to 3'-phosphoadenylyl sulfate (PAPS) and then reduced to sulfite, and sulfite is further reduced to sulfide by the assimilatory sulfite reductase. In the dissimilatory pathway APS is directly reduced to sulfite, and sulfite is further reduced to sulfide by the dissimilatory sulfite reductase. The capacity for oxidation of sulfur is quite widespread among bacteria and archaea, comprising phototrophs and chemolithoautotrophs. The SOX (sulfur-oxidation) system is a well-known sulfur oxidation pathway and is found in both photosynthetic and non-photosynthetic sulfur-oxidizing bacteria. Green sulfur bacteria and purple sulfur bacteria carry out anoxygenic photosynthesis with reduced sulfur compounds such as sulfide and elemental sulfur, as well as thiosulfate (in some species with the SOX system), as the electron donor for photoautotrophic growth. In some chemolithoautotrophic sulfur oxidizers (such as Thiobacillus denitrificans), it has been suggested that dissimilatory sulfur reduction enzymes operate in the reverse direction, forming a sulfur oxidation pathway from sulfite to APS and then to sulfate.

## Cysteine biosynthesis, serine => cysteine (module M00021, complete in this genome)
1) L-Serine => O-Acetyl-L-serine. L-Serine + Acetyl-CoA <=> O-Acetyl-L-serine + CoA (R00586, EC 2.3.1.30). Catalysed by serine O-acetyltransferase: cysE (H3L93_04850).
2) O-Acetyl-L-serine + Hydrogen sulfide => L-Cysteine. O-Acetyl-L-serine + Hydrogen sulfide <=> L-Cysteine + Acetate (R00897, EC 2.5.1.47). Catalysed by cysteine synthase: cysK (H3L93_09935).

## Further reactions
- 3-(Methylthio)propanoyl-CoA => 3-(Methylthio)acryloyl-CoA. 3-(Methylthio)propanoyl-CoA + Acceptor <=> 3-(Methylthio)acryloyl-CoA + Reduced acceptor (R11130, EC 1.3.99.41). Catalysed by 3-(methylsulfanyl)propanoyl-CoA dehydrogenase: H3L93_05205.
- O-Succinyl-L-homoserine + Hydrogen sulfide => Succinate + L-Homocysteine. O-Succinyl-L-homoserine + Hydrogen sulfide <=> L-Homocysteine + Succinate (R01288, EC 2.5.1.-). Catalysed by O-succinylhomoserine sulfhydrylase: metZ (H3L93_07590).
- L-Homoserine => O-Succinyl-L-homoserine. Succinyl-CoA + L-Homoserine <=> CoA + O-Succinyl-L-homoserine (R01777, EC 2.3.1.46). Catalysed by homoserine O-acetyltransferase/O-succinyltransferase: H3L93_02735.

## Modules complete in this genome
- Cysteine biosynthesis, serine => cysteine (M00021)
